KIR2DS1: predicted functional interactions
Reactome functional interaction network. Organism: Homo sapiens.

KIR2DS1 has a predicted functional interaction (classifier score) with KIR2DS2 (0.89).